Thiamine metabolism in Clostridium symbiosum ATCC 14940
Subsystem of AGORA2 Clostridium symbiosum ATCC 14940, a genome-scale metabolic model of Clostridium symbiosum ATCC 14940, version 2.01. It holds 8 reactions and 12 genes.

- 5-amino-1-(5-phospho-D-ribosyl)imidazole + H2O → 4-Amino-5-hydroxymethyl-2-methylpyrimidine + glycolaldehyde + 0.5 O2 + phosphate in the cytosol. 4-amino-5-hydroxymethyl-2-methylpyrimidine synthetase, encoded by g.215864.CDS.3994.
- 4-Amino-5-hydroxymethyl-2-methylpyrimidine + ATP → 4-Amino-2-methyl-5-phosphomethylpyrimidine + ADP + H+ in the cytosol. hydroxymethylpyrimidine kinase (ATP) (EC 2.7.1.49), encoded by g.215864.CDS.2243.
- 4-Amino-2-methyl-5-phosphomethylpyrimidine + ATP → 2-Methyl-4-amino-5-hydroxymethylpyrimidine diphosphate + ADP in the cytosol. phosphomethylpyrimidine kinase (EC 2.7.4.7), encoded by g.215864.CDS.2243.
- 2-Methyl-4-amino-5-hydroxymethylpyrimidine diphosphate + 4-Methyl-5-(2-phosphoethyl)-thiazole + H+ → Diphosphate + Thiamin monophosphate in the cytosol. thiamine-phosphate diphosphorylase (EC 2.5.1.3), encoded by g.215864.CDS.2169.
- ATP + L-cysteine + 1-deoxy-D-xylulose 5-phosphate + L-tyrosine → 4-Hydroxy-benzyl alcohol + 4-Methyl-5-(2-phosphoethyl)-thiazole + L-alanine + AMP + CO2 + H2O + H+ + Diphosphate in the cytosol. thiazole phosphate synthesis, encoded by unknown genes and (g.215864.CDS.55 or g.215864.CDS.3204 or g.215864.CDS.1806 or g.215864.CDS.984) and unknown gene and g.215864.CDS.409 and unknown gene.
- ATP + Thiamin → AMP + H+ + Thiamine diphosphate in the cytosol. Thiamin Pyrophosphokinase (Ec 2.7.6.2), encoded by g.215864.CDS.4499.
- H2O + Thiamin → 4-Amino-5-hydroxymethyl-2-methylpyrimidine + 4-Methyl-5-(2-hydroxyethyl)-thiazole + H+ in the cytosol. thiaminase (EC 3.5.99.2), encoded by g.215864.CDS.3723 or g.215864.CDS.2967.
- 4-Methyl-5-(2-hydroxyethyl)-thiazole + ATP → 4-Methyl-5-(2-phosphoethyl)-thiazole + ADP + H+ in the cytosol. hydroxyethylthiazole kinase (EC 2.7.1.50), encoded by g.215864.CDS.2305.

Genes: g.215864.CDS.3994, g.215864.CDS.2305, g.215864.CDS.2243, g.215864.CDS.55, g.215864.CDS.3204, g.215864.CDS.1806, g.215864.CDS.984, g.215864.CDS.409, g.215864.CDS.4499, g.215864.CDS.3723, g.215864.CDS.2967, g.215864.CDS.2169